MapMan bin: Carbohydrate metabolism > plastidial glycolysis > pyruvate kinase
Species: Solanum tuberosum
Database: MapMan bin assignment (PLAZA 5.0)
Identifier: 3.12.8
Parent bin: Carbohydrate metabolism > plastidial glycolysis

Genes assigned to this bin (3):
- LOC102579422 (plastidial pyruvate kinase 2)
- LOC102597674 (pyruvate kinase isozyme G, chloroplastic)
- LOC102604947 (pyruvate kinase isozyme A, chloroplastic-like)
